Carbohydrates and related molecules in Alloscardovia criceti DSM 17774
Subsystem of EMBL GEMs Alloscardovia criceti DSM 17774, a genome-scale metabolic model of Alloscardovia criceti DSM 17774. It holds 6 reactions and 4 genes.
The model file names no subsystems; reactions are grouped by the subsystem or pathway that their identifiers have in BiGG, VMH, KEGG or MetaCyc, so a group may be only a fragment of its pathway.

1. Arabinose reductase (ARABRr), EC 1.1.1.2, 1.1.1.21
   L-Arabinose + H+ + Nicotinamide adenine dinucleotide phosphate - reduced <-> Nicotinamide adenine dinucleotide phosphate + L Arabinitol  (cytosol)
   Genes: WP_018143461.1

2. Glyoxalate carboligase (GLXCBL), EC 4.1.1.47
   2 Glyoxylate + H+ -> CO2 + 2 Hydroxy 3 oxopropanoate  (cytosol)
   Genes: WP_018142782.1

3. 2 hydroxy 3 oxopropionate reductase  NAD (HOXPRx), EC 1.1.1, 1.1.1.60
   (R)-Glycerate + Nicotinamide adenine dinucleotide <-> H+ + Nicotinamide adenine dinucleotide - reduced + 2 Hydroxy 3 oxopropanoate  (cytosol)

4. Inositol catabolic reactions  lumped (INSCR)
   ATP + 2-Inosose -> ADP + Dihydroxyacetone phosphate + 2 H+ + Malonate semialdehyde  (cytosol)

5. Alpha N arabinofuranosidase (LAAF)
   3 H2O + Alpha L Arabinan -> 3 L-Arabinose  (extracellular space)
   Genes: WP_018143291.1

6. Maltodextrin glucosidase  dextrin (MLTG6)
   2 H2O + Dextrin -> 2 D-Glucose  (cytosol)
   Genes: WP_018143193.1

Genes: WP_018143461.1, WP_018142782.1, WP_018143291.1, WP_018143193.1